Thiamine diphosphate biosynthesis in Brumimicrobium salinarum

Class: Cofactor biosynthesis. Proteins placed by automatic annotation (unreviewed entries).

Sub-pathway: thiamine diphosphate from thiamine phosphate
Step 1 of 1: thiamine-phosphate kinase (EC 2.7.4.16). Genes: thiL (CW751_00165, A0A2I0R601)
  thiamine phosphate + ATP = thiamine diphosphate + ADP [RHEA:15913]
